Pyruvate fermentation in Flavobacterium bizetiae

Class: Fermentation. Proteins placed by automatic annotation (unreviewed entries).

Sub-pathway: formate from pyruvate
Step 1 of 1: formate C-acetyltransferase (EC 2.3.1.54). Genes: pflB (FLA105534_01022, A0A6J4GDZ2)
  formate + acetyl-CoA = pyruvate + CoA [RHEA:11844]
